MapMan bin: Secondary metabolism > phenolics > p-coumaroyl-CoA biosynthesis > phenylalanine ammonia lyase activity > substrate adaptor of regulatory SCF ubiquitin ligase (SAGL1)
Species: Tarenaya hassleriana
Database: MapMan bin assignment (PLAZA 5.0)
Identifier: 9.2.1.1.3
Parent bin: Secondary metabolism > phenolics > p-coumaroyl-CoA biosynthesis > phenylalanine ammonia lyase activity

Genes assigned to this bin (2):
- THA.LOC104811032
- THA.LOC104810334
